Riboflavin metabolism in unclassified Clostridiales (metagenomic species pangenome msp_0323)
Subsystem of Gut microbiome atlas model msp_0323, a genome-scale metabolic model of unclassified Clostridiales (metagenomic species pangenome msp_0323). It holds 10 reactions.
The model file names no subsystems; reactions are grouped by the subsystem or pathway that their identifiers have in BiGG, VMH, KEGG or MetaCyc, so a group may be only a fragment of its pathway.

reaction | equation | compartment | EC | gene rule | PMID
rxn00300: GTP 7,8-8,9-dihydrolase (pyrophosphate-forming) | 3 H2O + GTP => PPi + Formate + H+ + 2,5-Diamino-6-(5'-phosphoribosylamino)-4-pyrimidineone | cytosol | 3.5.4.25 | - | -
rxn02475: 2,5-Diamino-6-hydroxy-4-(5-phosphoribosylamino)-pyrimidine | H2O + H+ + 2,5-Diamino-6-(5'-phosphoribosylamino)-4-pyrimidineone => NH3 + 5-Amino-6--5-phosphoribosylaminouracil | cytosol | 3.5.4.26 | - | -
rxn02474: 5-amino-6-(5-phosphoribitylamino)uracil:NADP+ 1'-oxidoreductase | NADPH + H+ + 5-Amino-6--5-phosphoribosylaminouracil => NADP + 5-Amino-6--5-phosphoribitylaminouracil | cytosol | 1.1.1.193 | - | -
rxn05039: pyrimidine phosphatase | H2O + 5-Amino-6--5-phosphoribitylaminouracil => Phosphate + H+ + 4--1-D-Ribitylamino-5-aminouracil | cytosol | 3.1.3.- | - | -
rxn03080: 6,7-Dimethyl-8-(1-D-ribityl)lumazine:6,7-dimethyl-8-(1-D-ribityl) | 4--1-D-Ribitylamino-5-aminouracil + 3-4-dihydroxy-2-butanone4-phosphate <=> 2 H2O + Phosphate + H+ + 6-7-Dimethyl-8--1-D-ribityllumazine | cytosol | 2.5.1.9 | - | -
rxn00048: 6,7-Dimethyl-8-(1-D-ribityl)lumazine:6,7-dimethyl-8-(1-D-ribityl) | 2 6-7-Dimethyl-8--1-D-ribityllumazine => Riboflavin + 4--1-D-Ribitylamino-5-aminouracil | cytosol | 2.5.1.9 | - | -
rxn00392: ATP:riboflavin 5'-phosphotransferase | ATP + Riboflavin => ADP + FMN | cytosol | 2.7.1.26 | - | -
rxn00122: ATP:FMN adenylyltransferase | ATP + FMN => PPi + FAD | cytosol | 2.7.7.2 | - | -
rxn00391: Riboflavin-5-phosphate phosphohydrolase (acid optimum) | H2O + FMN => Phosphate + H+ + Riboflavin | cytosol | 3.1.3.2 | - | -
rxn05040: 3,4-Dihydroxy-2-butanone 4-phosphate synthase | D-Ribulose5-phosphate => Formate + H+ + 3-4-dihydroxy-2-butanone4-phosphate | cytosol | 4.1.99.12 | - | -